Pathway: Exopolysaccharide biosynthesis - Bacillus pumilus SAFR-032
KEGG pathway bpu00543
Organism: Bacillus pumilus SAFR-032 (Prokaryotes > Bacteria > Bacilli > Bacillus)
Projected from a reference pathway through KEGG orthologs, so not all of it need apply to this organism.
Class: Metabolism > Glycan biosynthesis and metabolism

Extracellular polysaccharides or exopolysaccharides (EPS) are diverse macromolecules synthesized by microorganisms and secreted into the surrounding environment. Major parts of biofilms for bacterial communities are formed by exopolysaccharides, such as colonic acid, alginate, Psl polysaccharide, poly-N-acetyl-glucosamine and vibrio polysaccharide. Other examples of EPSs include amylovoran and stewartan in plant-pathogenic bacteria, as well as industrially used xanthan.

Genes
* BPUM_3202: glycosyl transferase [K02851; EC 2.7.8.33, 2.7.8.35]
* BPUM_0078: serine acetyltransferase [K00640; EC 2.3.1.30]
* BPUM_1018: serine acetyltransferase [K00640; EC 2.3.1.30]
